Glycerol degradation via glycerol kinase pathway in Duganella rivi

Class: Polyol metabolism. Proteins placed by automatic annotation (unreviewed entries).

Sub-pathway: sn-glycerol 3-phosphate from glycerol
Step 1 of 1: glycerol kinase (EC 2.7.1.30). Genes: glpK (GTP45_03405, A0A7X4GLZ6)
  glycerol + ATP = sn-glycerol 3-phosphate + ADP + H(+) [RHEA:21644]
